Amine and polyamine biosynthesis

Organism: Salvia hispanica
Source: Plant Reactome R-SHI-5096066; GO: amine biosynthetic process (GO:0009309)

Inferred computationally, by protein orthology, from the curated rice pathway; names of forms and residue numbers follow that pathway's proteins.

Part of: Metabolism and regulation
Child pathways:
- Putrescine biosynthesis I
- Putrescine biosynthesis II
- Spermine biosynthesis
- Spermidine biosynthesis
- Allantoin degradation

Participating genes (sub-pathways included) (13): g12429, g14201, g14742, g17391, g23639, g25360, g26911, g35255, g36015, g36543, g38789, g39216, g43986